MapMan bin: Protein translocation > chloroplast > thylakoid membrane SRP insertion system > SRP43-SRP54 transit complex
Species: Cucumis sativus
Database: MapMan bin assignment (MapMan store resource 536)
Identifier: 23.1.7.3
Parent bin: Protein translocation > chloroplast > thylakoid membrane SRP insertion system
Child terms with annotated genes: Protein translocation > chloroplast > thylakoid membrane SRP insertion system > SRP43-SRP54 transit complex > component cpSRP43 (1); Protein translocation > chloroplast > thylakoid membrane SRP insertion system > SRP43-SRP54 transit complex > component cpSRP54 (1)

Protein translocation > chloroplast > thylakoid membrane SRP insertion system > SRP43-SRP54 transit complex > component cpSRP43 (1):
csav3_7g001450

Protein translocation > chloroplast > thylakoid membrane SRP insertion system > SRP43-SRP54 transit complex > component cpSRP54 (1):
csav3_6g040720
